# Various types of N-glycan biosynthesis - Puccinia graminis
KEGG pathway pgr00513
Organism: Puccinia graminis (Eukaryotes > Fungi > Basidiomycetes > Pucciniomycetes)
The steps and any description are KEGG's general ones. This genome's genes are matched to them by orthology.
Class: Metabolism > Glycan biosynthesis and metabolism

Reactions:
  (Glc)3 (GlcNAc)2 (Man)9 (PP-Dol)1 + Protein asparagine => Dolichyl diphosphate + (Glc)3 (GlcNAc)2 (Man)9 (Asn)1. Protein asparagine + G00008 <=> Dolichyl diphosphate + G00009 (R05976, EC 2.4.99.18). Catalysed by dolichyl-diphosphooligosaccharide---protein glycosyltransferase: PGTG_03848; dolichyl-diphosphooligosaccharide---protein glycosyltransferase subunit 1 (ribophorin I): PGTG_17129, PGTG_20330; dolichyl-diphosphooligosaccharide---protein glycosyltransferase subunit 2 (ribophorin II): PGTG_15022; dolichyl-diphosphooligosaccharide---protein glycosyltransferase subunit DAD1/OST2: PGTG_09898; dolichyl-diphosphooligosaccharide---protein glycosyltransferase subunit 3/6: PGTG_01612; dolichyl-diphosphooligosaccharide---protein glycosyltransferase subunit DDOST/WBP1: PGTG_00166.
  (GlcNAc)2 (Man)9 (Asn)1 => (GlcNAc)2 (Man)8 (Asn)1. H2O + G00011 <=> D-Mannose + G10694 (R06722, EC 3.2.1.209). Catalysed by endoplasmic reticulum Man9GlcNAc2 1,2-alpha-mannosidase: PGTG_14908.
  (GlcNAc)2 (Man)8 (Asn)1 => (GlcNAc)2 (Man)5 (Asn)1. G10694 + 3 H2O <=> G00012 + 3 D-Mannose (R12479, EC 3.2.1.113). Catalysed by mannosyl-oligosaccharide alpha-1,2-mannosidase: PGTG_03556, PGTG_09376, PGTG_09507, PGTG_11419, PGTG_11420, PGTG_20955, PGTG_21538.
  UDP-N-acetyl-D-glucosamine + N-Acetyl-D-glucosaminyldiphosphodolichol <=> UDP + N,N'-Chitobiosyldiphosphodolichol (R05970, EC 2.4.1.141). Catalysed by beta-1,4-N-acetylglucosaminyltransferase: PGTG_14320.
  GDP-D-mannose + N,N'-Chitobiosyldiphosphodolichol <=> GDP + G00003 (R05972, EC 2.4.1.142). Catalysed by beta-1,4-mannosyltransferase: PGTG_10245.
  GDP-D-mannose + G00003 <=> GDP + G00004 (R05973, EC 2.4.1.132). Catalysed by alpha-1,3/alpha-1,6-mannosyltransferase: PGTG_20272, PGTG_21912.
  G00005 + GDP-D-mannose <=> G10526 + GDP (R06127, EC 2.4.1.131). Catalysed by alpha-1,2-mannosyltransferase: PGTG_03042.
  G10526 + GDP-D-mannose <=> G00006 + GDP (R06128, EC 2.4.1.131). Catalysed by alpha-1,2-mannosyltransferase: PGTG_03042.
  GDP-D-mannose + G00004 <=> GDP + G00005 (R06238, EC 2.4.1.257). Catalysed by alpha-1,3/alpha-1,6-mannosyltransferase: PGTG_20272, PGTG_21912.
  Dolichyl phosphate D-mannose + G00006 <=> Dolichyl phosphate + G10595 (R06258, EC 2.4.1.258). Catalysed by alpha-1,3-mannosyltransferase: PGTG_03346.
  Dolichyl phosphate D-mannose + G10596 <=> Dolichyl phosphate + G10597 (R06260, EC 2.4.1.260). Catalysed by alpha-1,6-mannosyltransferase: PGTG_03644.
  Dolichyl phosphate D-mannose + G10597 <=> Dolichyl phosphate + G00007 (R06261, EC 2.4.1.261). Catalysed by alpha-1,2-mannosyltransferase: PGTG_09335.

Interactions and regulation (reference wiring, genes placed by orthology):
  PGTG_14908 [MAN1B] is linked to PGTG_03556 [MAN1A_C] group (PGTG_03556 [MAN1A_C], PGTG_09376 [MAN1A_C], PGTG_09507 [MAN1A_C], PGTG_11419 [MAN1A_C], PGTG_11420 [MAN1A_C], PGTG_20955 [MAN1A_C], PGTG_21538 [MAN1A_C]) (relation type not given).

Other genes on the map:
  PGTG_12620: hypothetical protein [K05535; EC 2.4.1.-]
  PGTG_17123: hypothetical protein [K12373; EC 3.2.1.52]

Modules complete in this genome:
  N-glycosylation by oligosaccharyltransferase (M00072)
